Organism: Streptomyces piniterrae. Proteins placed by automatic annotation (unreviewed entries).

Member: long-chain-fatty-acyl-CoA reductase (EC 1.2.1.50). Genes: FCH28_07055 (A0A4U0NSH0)
  a long-chain fatty aldehyde + NADP(+) + CoA = a long-chain fatty acyl-CoA + NADPH + H(+) [RHEA:15437]

Pathway: fatty acid reduction for biolumincescence (lipid metabolism) in Streptomyces piniterrae.
